# DNA damage response > homologous recombination repair (HR) > Smc5-Smc6 complex > NSE1-NSE3-NSE4 subcomplex > component NSE3

Organism: Oryza brachyantha
Source: MapMan bin assignment (PLAZA 5.0)

Genes assigned to this bin (1):
- OB07G12480

Identifier: 14.3.6.2.3
Parent bin: DNA damage response > homologous recombination repair (HR) > Smc5-Smc6 complex > NSE1-NSE3-NSE4 subcomplex
